Carbohydrate-active enzymes of one genome, by CAZy family (locus or protein name [GenBank protein]).
Glycoside Hydrolases (GH) in 18 proteins; GlycosylTransferases (GT) in 31 proteins; Polysaccharide Lyases (PL) in 1 proteins; Carbohydrate Esterases (CE) in 2 proteins; Carbohydrate-Binding Modules (CBM) in 9 proteins

GH3 (1): R5O14_03635 [XKV97981.1]
GH5 (1): R5O14_00425 [XKV97361.1]
GH18+CBM5+CBM73+GH18 (1): R5O14_01865 [XKV97633.1]
GH23 (1): R5O14_13140 [XKV96986.1]
GH23+CBM50+CBM50 (1): R5O14_07780 [XKV95968.1]
GH24 (2): R5O14_14505 [XKV97233.1]; R5O14_14505 [XKV97233.1]
GH33+GH33 (1): R5O14_10930 [XKV96570.1]
GH73+CBM50 (1): R5O14_05385 [XKV98317.1]
GH99 (1): R5O14_02535 [XKV97766.1]
GH104 (4): R5O14_14410 [XKV97214.1]; R5O14_14425 [XKV97217.1]; R5O14_14435 [XKV97219.1]; R5O14_14475 [XKV97227.1]
GH113 (2): R5O14_10080 [XKV96404.1]; R5O14_10080 [XKV96404.1]
GH114 (2): R5O14_13050 [XKV96971.1]; R5O14_03655 [XKV97985.1]
GH166 (1): R5O14_06435 [XKV98513.1]
GH171 (1): R5O14_00940 [XKV97459.1]
GT2 (11): R5O14_09055 [XKV96207.1]; R5O14_09715 [XKV96333.1]; R5O14_00145 [XKV97305.1]; R5O14_00440 [XKV97364.1]; R5O14_01850 [XKV97630.1]; R5O14_10055 [XKV96399.1]; R5O14_04815 [XKV98205.1]; R5O14_09020 [XKV96200.1]; R5O14_10050 [XKV96398.1]; R5O14_13015 [XKV96964.1]; R5O14_13015 [XKV96964.1]
GT2+GT2 (2): R5O14_01475 [XKV97558.1]; R5O14_01475 [XKV97558.1]
GT4 (9): R5O14_09040 [XKV96204.1]; R5O14_04810 [XKV98204.1]; R5O14_09885 [XKV96365.1]; R5O14_12330 [XKV96835.1]; R5O14_03585 [XKV97971.1]; R5O14_06425 (PelF) [XKV98511.1]; R5O14_03580 [XKV97970.1]; R5O14_09030 [XKV96202.1]; R5O14_01540 (BshA) [XKV97571.1]
GT5 (1): R5O14_07600 (fragment) [XKV95933.1]
GT19 (1): R5O14_11445 (LpxB) [XKV96670.1]
GT28 (1): R5O14_06350 (MurG) [XKV98497.1]
GT30 (1): R5O14_07450 [XKV98702.1]
GT51 (2): R5O14_00480 (PbpC) [XKV97372.1]; R5O14_07760 [XKV95964.1]
GT119 (2): R5O14_06355 [XKV98498.1]; R5O14_06095 (RodA) [XKV98456.1]
GTnc (3): R5O14_00420 [XKV97360.1]; R5O14_00970 [XKV97464.1]; R5O14_05275 [XKV98297.1]
PL8 (1): R5O14_13695 [XKV97085.1]
CE11 (1): R5O14_01725 [XKV97607.1]
CE14 (1): R5O14_13500 (Bshb1) [XKV97047.1]
CBM5 (2): R5O14_00560 [XKV97388.1]; R5O14_00560 [XKV97388.1]
CBM32+CBM32 (2): R5O14_08215 [XKV96051.1]; R5O14_08215 [XKV96051.1]
CBM50 (2): R5O14_10125 [XKV96413.1]; R5O14_09600 (LysM) [XKV96310.1]
CBM50+CBM50 (1): R5O14_01870 [XKV97634.1]

Together, these records describe Tenacibaculum maritimum CCCM 106.